Pathway: Non-homologous end-joining - Cyanistes caeruleus (blue tit)
KEGG pathway ccae03450
Organism: Cyanistes caeruleus (blue tit) (Eukaryotes > Animals > Birds > Passeriformes)
Projected from a reference pathway through KEGG orthologs, so not all of it need apply to this organism.
Class: Genetic Information Processing > Replication and repair

[Genes]
XRCC6 (111934464): X-ray repair cross-complementing protein 6 isoform X1 [K10884]
XRCC5 (111932206): X-ray repair cross-complementing protein 5 isoform X1 [K10885]
DCLRE1C (111923101): protein artemis isoform X1 [K10887; EC 3.1.-.-]
PRKDC (111924874): DNA-dependent protein kinase catalytic subunit [K06642; EC 2.7.11.1]
POLL (111931253): DNA polymerase lambda isoform X1 [K03512; EC 2.7.7.7, 4.2.99.-]
DNTT (111931212): DNA nucleotidylexotransferase isoform X1 [K00977; EC 2.7.7.31]
LIG4 (111945486): DNA ligase 4 [K10777; EC 6.5.1.1]
XRCC4 (111941615): DNA repair protein XRCC4 isoform X1 [K10886]
NHEJ1 (111931741): non-homologous end-joining factor 1 [K10980]
RAD50 (111935623): LOW QUALITY PROTEIN: DNA repair protein RAD50 [K10866; EC 3.6.-.-]
MRE11 (111924551): double-strand break repair protein MRE11 isoform X1 [K10865]
MRE11 (111944419): double-strand break repair protein MRE11-like [K10865]
FEN1 (111945473): flap endonuclease 1 [K04799; EC 3.1.-.-]
